Organism: Marchantia polymorpha
Source: MapMan bin assignment (PLAZA 5.0)

Genes assigned to this bin (2):
- Mapoly0141s0003
- Mapoly0259s0001

MapMan bin: Protein homeostasis > ubiquitin-proteasome system > ubiquitin-fold protein conjugation > ubiquitin conjugation (ubiquitylation) > ubiquitin-ligase E3 activities > RING-domain E3 ligase activities > RING-H2-class ligase activities > ubiquitin protein ligase (RIN)
Identifier: 19.2.2.1.4.3.3.5
Parent bin: Protein homeostasis > ubiquitin-proteasome system > ubiquitin-fold protein conjugation > ubiquitin conjugation (ubiquitylation) > ubiquitin-ligase E3 activities > RING-domain E3 ligase activities > RING-H2-class ligase activities
